Lipid metabolism > lipid trafficking > endoplasmic reticulum-plasma membrane lipid transfer > endoplasmic reticulum-plasma membrane tethering protein (SYTa/b/c)
Miscanthus sinensis, MapMan bin assignment (PLAZA 5.0)

Identifier: 5.8.1.2
Parent bin: Lipid metabolism > lipid trafficking > endoplasmic reticulum-plasma membrane lipid transfer

Genes assigned to this bin (6):
- Misin18G236800
- Misin02G259400
- MisinT402600
- Misin03G233700
- Misin19G265700
- Misin01G263600
